L-alanine degradation via dehydrogenase pathway in Desulfitobacterium chlororespirans DSM 11544

Class: Amino-acid degradation. Proteins placed by automatic annotation (unreviewed entries).

Sub-pathway: NH(3) and pyruvate from L-alanine
Step 1 of 1: alanine dehydrogenase (EC 1.4.1.1). Genes: SAMN02745215_00719 (A0A1M7SE05)
  L-alanine + NAD(+) + H2O = pyruvate + NH4(+) + NADH + H(+) [RHEA:18405]
